L-homocysteine biosynthesis in Acanthisitta chloris

Class: Amino-acid biosynthesis. Proteins placed by automatic annotation (unreviewed entries).

Sub-pathway: L-homocysteine from S-adenosyl-L-homocysteine
Step 1 of 1: adenosylhomocysteinase (EC 3.13.2.1). Genes: N310_04481 (A0A091MQK4)
  S-adenosyl-L-homocysteine + H2O = L-homocysteine + adenosine [RHEA:21708]
